EMBL GEMs Chishuiella changwenlii DSM 27989: Glyoxylate and dicarboxylate metabolism
Organism: Chishuiella changwenlii DSM 27989
3 reactions and 2 genes.
The model file names no subsystems; reactions are grouped by the subsystem or pathway that their identifiers have in BiGG, VMH, KEGG or MetaCyc, so a group may be only a fragment of its pathway.

1. Glycolate oxidase, EC 1.1.3.15
   Glycolate + O2 → Glyoxylate + Hydrogen peroxide  (cytosol)

2. Glyoxylate oxidase
   Glyoxylate + H2O + NAD+ → 2 H+ + NADH + Oxalate  (cytosol)
   Genes: WP_072932730.1

3. Glycine oxidase, EC 1.4.3.19, 1.4.3.3
   Glycine + H2O + O2 → Glyoxylate + Hydrogen peroxide + Ammonium  (cytosol)
   Genes: WP_072930753.1

Genes: WP_072932730.1, WP_072930753.1